Carnitine biosynthesis in Cordyceps javanica

Class: Amine and polyamine biosynthesis. Proteins placed by automatic annotation (unreviewed entries).

Member: trimethyllysine dioxygenase (EC 1.14.11.8). Genes: IF1G_08437 (A0A545VTM2)
  N(6),N(6),N(6)-trimethyl-L-lysine + 2-oxoglutarate + O2 = (3S)-3-hydroxy-N(6),N(6),N(6)-trimethyl-L-lysine + succinate + CO2 [RHEA:14181]
